# miR-185 (seed GGAGAGA)

Organism: Bos taurus
Source: TargetScanHuman 8.0
Method: default predictions from seed matches in 3' UTRs; a lower score predicts stronger repression; sites lie in this species' sequence aligned to the human 3' UTR, and genes are matched by the human symbol

Members: bta-miR-185 UGGAGAGAAAGGCAGUUCCUGA

Cumulative weighted context++ score -0.4 or lower (43):
AC138655.1, ATP6V1F, BTN1A1, C11orf87, CA10, CALN1, CBX5, CDC42, CNTD1, DCTN3, DNAJB2, DNM1, DYNLL2, FAIM2, FAM76A, IKZF4, KRT78, LOC100847114, MDM4, MID2, MUCL3, NFIX, NMNAT2, PAX2, PCDHA2,
PCDHAC1, PGM1, PRRT2, RAB35, RAB3B, RAD54L2, RIMS4, SCARB1, SDHC, SEC22A, SIX3, SLC6A16, SPIN2A, TMEM121B, TMEM51, TOX3, XYLT1, ZBTB16

Score from -0.4 to -0.2 (128):
ABCG1, ABCG4, ABHD4, AC005003.1, ADGRB1, ADIPOQ, AGFG1, AGO1, ANKRD34A, ARPC4-TTLL3, BAZ2A, BICD1, BSN, CALCOCO1, CAMK1G, CAMK2D, CBFA2T3, CORO2B, CYB561, CYP26B1, CYP4V2, DGKB, DLG2, DLGAP4, DLST,
DNAH10OS, DPF2, DYRK1B, EHD4, EIF4B, EIF5A, ELF4, ELK1, ELP4, EPHB2, FAM107A, FAM168A, FAM53C, G6PC1, GATAD2B, GK, GPR37L1, GPR61, GPX8, HNRNPA0, HP1BP3, HTR2A, IKZF3, JCHAIN, KCNN3,
KLF7, KLHL3, KLK5, LIF, MEOX1, MIER1, MINAR1, MLLT3, MORN4, MPP2, NFATC3, NOX5, NPFFR1, NPR2, NR1D1, NT5C1A, PAK6, PARPBP, PCDH1, PCDH10, PCDHA10, PCDHA11, PCDHA12, PCDHA13, PCDHA3,
PCDHA4, PCDHA5, PCDHA6, PCDHA7, PCDHA8, PCDHA9, PCDHAC2, PHLPP2, PLEKHA1, PLXNA4, PRKAR2A, PRX, PTCHD1, PTPRA, RBM8A, RFLNA, RIC8B, ROBO2, RORB, RP11-73M18.2, SEL1L3, SF1, SFXN3, SGMS1, SH3BP5,
SHC2, SLC16A2, SMUG1, SNX30, SORCS1, SORL1, SPATA2, SSBP2, STAC2, STX4, SYNGAP1, TAF3, TANC2, TAPBP, TCF12, TCF23, TEAD1, THRA, TIAF1, TPM3, TRIM67, TSPAN6, TTC5, TTLL3, VIRMA,
ZC3H11A, ZNF385A, ZNF704

Score weaker than -0.2, or not scored (162):
ABCC1, ABHD15, ACTN4, ADGRL1, AMIGO2, ANKFY1, ATP1B4, ATP8B1, BCL2L2, BEND3, BMF, C1orf95, C2CD2L, CABP4, CADM1, CADM4, CAPZA1, CAPZB, CCDC171, CCNK, CDC42EP3, CDH4, CFAP44, CHMP7, CHST11,
CLTC, CNKSR3, CNTN2, COA7, CREBRF, CSF1, CSMD2, CSNK1D, DAB2IP, DCLRE1C, DELE1, DGKI, DHDDS, DLGAP3, DNAH17-AS1, DRP2, DUSP3, E2F6, EDA, ELAVL3, ELOVL4, EMC10, ENAH, ESS2, EVI5,
F9, FAM53B, FCHSD2, FOSL2, GABPB2, GPAT4, GPR12, GPR156, GPR75, HAUS3, HOMEZ, HOXA13, HOXB6, HSPH1, KAT7, KCNC2, KDM2A, KIF1B, LCOR, LDLRAD3, LRCH3, LRRC10B, LRRC55, LVRN, MAPK8IP3,
MAPRE2, MAT2A, MBNL3, MEX3A, MIEF1, MIGA2, MRRF, MSI1, MXI1, MYBL1, MYO18A, NCOA2, NLRP1, NOP9, NRSN1, NUP37, ODF2L, OTOP3, PAK7, PAX5, PAX8, PER1, PHF7, PHLDB1, PHYHIP,
PKIA, PLEKHG3, PLPP3, POC1A, PPARGC1B, PSMD11, PTPRG, RAB14, RALGPS2, RERE, RETREG3, RMND5A, RNF26, RSBN1, RSU1, SAP30L, SEL1L, SETD5, SGPP2, SH3BGRL2, SLA2, SLC24A2, SLC24A4, SLC25A29, SLC2A13,
SLC38A1, SLC44A2, SMG5, SMG7, SND1, SNTB2, SPRYD4, SRM, SRRM4, ST6GALNAC3, ST6GALNAC5, ST7L, STXBP4, SUPT6H, TBC1D20, TENM4, THBS2, THSD7A, TJP1, TMEM233, TMOD2, TNPO3, TPD52, TPR, TRIM24,
TRIOBP, UHMK1, ULK2, USP3, WWC2, YWHAZ, ZBTB20, ZFYVE9, ZNF423, ZNF609, ZNF646, ZNF81
